Glycogen biosynthesis in Terfezia boudieri ATCC MYA-4762

Class: Glycan biosynthesis. Proteins placed by automatic annotation (unreviewed entries).

Member: glycogen(starch) synthase (EC 2.4.1.11). Genes: L211DRAFT_855962 (A0A3N4LVU9)
  [(1->4)-alpha-D-glucosyl](n) + UDP-alpha-D-glucose = [(1->4)-alpha-D-glucosyl](n+1) + UDP + H(+) [RHEA:18549]
Other members. Genes: L211DRAFT_782000 (A0A3N4LU12)
